EMBL GEMs Deinococcus hopiensis KR 140: Histidine metabolism
Organism: Deinococcus hopiensis KR 140
13 reactions and 15 genes.
The model file names no subsystems; reactions are grouped by the subsystem or pathway that their identifiers have in BiGG, VMH, KEGG or MetaCyc, so a group may be only a fragment of its pathway.

1. Allantoate amidinohydrolase  reversible (ALLTAHr), EC 3.5.3.4
   Allantoate + H2O ⇌ (-)-Ureidoglycolate + Urea  (cytosol)
   Genes: WP_084047112.1

2. 1-(5-phosphoribosyl)-5-[(5-phosphoribosylamino)methylideneamino)imidazole-4-carboxamide isomerase (PRMICI), EC 5.3.1.16
   1-(5-Phosphoribosyl)-5-[(5-phosphoribosylamino)methylideneamino]imidazole-4-carboxamide ⇌ 5-[(5-phospho-1-deoxyribulos-1-ylamino)methylideneamino]-1-(5-phosphoribosyl)imidazole-4-carboxamide  (cytosol)
   Genes: WP_084050067.1

3. Imidazole-glycerol-3-phosphate synthase (IG3PS), EC 4.1.3.-
   L-Glutamine + 5-[(5-phospho-1-deoxyribulos-1-ylamino)methylideneamino]-1-(5-phosphoribosyl)imidazole-4-carboxamide → 5-Amino-1-(5-Phospho-D-ribosyl)imidazole-4-carboxamide + D-erythro-1-(Imidazol-4-yl)glycerol 3-phosphate + L-Glutamate + H+  (cytosol)
   Genes: WP_084048170.1 and WP_084049386.1

4. Imidazoleglycerol-phosphate dehydratase (IGPDH), EC 4.2.1.19
   D-erythro-1-(Imidazol-4-yl)glycerol 3-phosphate → H2O + 3-(Imidazol-4-yl)-2-oxopropyl phosphate  (cytosol)
   Genes: WP_084050925.1

5. Histidinol-phosphate transaminase (HSTPT), EC 2.6.1.9
   L-Glutamate + 3-(Imidazol-4-yl)-2-oxopropyl phosphate → 2-Oxoglutarate + L-Histidinol phosphate  (cytosol)
   Genes: WP_084050555.1

6. Histidinol-phosphatase (HISTP), EC 3.1.3.15
   H2O + L-Histidinol phosphate → L-Histidinol + Phosphate  (cytosol)
   Genes: WP_084049192.1

7. Histidinol dehydrogenase (HISTD), EC 1.1.1.23
   H2O + L-Histidinol + 2 NAD+ → 3 H+ + L-Histidine + 2 NADH  (cytosol)
   Genes: WP_084046076.1 or WP_084048632.1

8. Histidase r (HISDr), EC 4.3.1.3
   L-Histidine → Ammonium + Urocanate  (cytosol)
   Genes: WP_084045779.1

9. Urocanase (URCN), EC 4.2.1.49
   H2O + Urocanate → 4-Imidazolone-5-propanoate  (cytosol)
   Genes: WP_084045782.1

10. Imidazolonepropionase (IZPN), EC 3.5.2.7
   H2O + 4-Imidazolone-5-propanoate → H+ + N-Formimidoyl-L-glutamate  (cytosol)
   Genes: WP_084045780.1

11. Phosphoribosylpyrophosphate synthetase (PRPPS), EC 2.7.6.1
   ATP + Alpha-D-Ribose 5-phosphate ⇌ AMP + H+ + 5-Phospho-alpha-D-ribose 1-diphosphate  (cytosol)
   Genes: WP_084049880.1

12. ATP phosphoribosyltransferase (ATPPRT), EC 2.4.2.17
   ATP + 5-Phospho-alpha-D-ribose 1-diphosphate → Diphosphate + 1-(5-Phosphoribosyl)-ATP  (cytosol)
   Genes: WP_084049098.1

13. Phosphoribosyl-ATP pyrophosphatase (PRATPP), EC 3.6.1.31
   H2O + 1-(5-Phosphoribosyl)-ATP → H+ + Diphosphate + 1-(5-Phosphoribosyl)-AMP  (cytosol)
   Genes: WP_084048169.1

Genes: WP_084047112.1, WP_084049098.1, WP_084045779.1, WP_084046076.1, WP_084048632.1, WP_084049192.1, WP_084050555.1, WP_084048170.1, WP_084049386.1, WP_084050925.1, WP_084045780.1, WP_084048169.1, WP_084050067.1, WP_084049880.1, WP_084045782.1